# Pavir.4KG313000 targets (part 7 of 16)

Organism: Panicum virgatum
Source: PlantRegMap

Genes with the motif in their promoter, continued:
Pavir.4NG238100, Pavir.J349900, Pavir.4NG024900, Pavir.2KG307000, Pavir.3NG155100, Pavir.J157600, Pavir.6NG144900, Pavir.8NG083500, Pavir.5KG359000, Pavir.2KG530800, Pavir.2KG461000, Pavir.2NG450900, Pavir.1KG299100, Pavir.J374400, Pavir.J461900, Pavir.3NG117200, Pavir.7KG308000, Pavir.4NG241900, Pavir.9NG788500, Pavir.7KG084800, Pavir.3NG224300, Pavir.2NG197400, Pavir.2KG204500, Pavir.2NG541400, Pavir.7NG205100,
Pavir.J249600, Pavir.5NG123800, Pavir.1KG156200, Pavir.6KG225200, Pavir.9NG786000, Pavir.7NG114500, Pavir.1NG196500, Pavir.1KG518200, Pavir.8KG140300, Pavir.4KG359600, Pavir.2KG021500, Pavir.8NG072100, Pavir.7NG002800, Pavir.3KG534000, Pavir.8NG197400, Pavir.1NG345700, Pavir.9KG084700, Pavir.4NG216100, Pavir.J130900, Pavir.8KG108900, Pavir.7KG395600, Pavir.5KG124400, Pavir.9NG821700, Pavir.4NG136600, Pavir.9NG444600,
Pavir.6KG356000, Pavir.4NG002700, Pavir.2KG421700, Pavir.2KG050900, Pavir.1NG090100, Pavir.3KG234800, Pavir.1NG545200, Pavir.7NG064000, Pavir.5KG075000, Pavir.J342200, Pavir.J742700, Pavir.3NG228800, Pavir.6KG159400, Pavir.1KG424600, Pavir.J121100, Pavir.8KG049000, Pavir.9KG602600, Pavir.5NG493200, Pavir.9KG579200, Pavir.4NG327800, Pavir.8NG002800, Pavir.9KG326600, Pavir.9NG707600, Pavir.6KG167600, Pavir.9KG639900,
Pavir.1NG558000, Pavir.2KG452500, Pavir.6KG000800, Pavir.6NG179100, Pavir.7KG213300, Pavir.J524500, Pavir.9KG527600, Pavir.2KG356100, Pavir.9NG429100, Pavir.8NG240800, Pavir.2KG013100, Pavir.J387300, Pavir.7KG095100, Pavir.7NG259100, Pavir.1KG038400, Pavir.3KG147700, Pavir.2KG585800, Pavir.3KG029200, Pavir.5KG429200, Pavir.2NG346200, Pavir.3KG544700, Pavir.1KG295600, Pavir.5NG006400, Pavir.8KG343100, Pavir.3NG241500,
Pavir.2NG269800, Pavir.6NG279000, Pavir.2KG259200, Pavir.1KG054200, Pavir.1NG200100, Pavir.5NG563300, Pavir.7NG186800, Pavir.3KG302700, Pavir.1KG518900, Pavir.6NG019600, Pavir.3KG244100, Pavir.J334300, Pavir.6NG086000, Pavir.4KG151600, Pavir.1KG249700, Pavir.2KG337900, Pavir.4NG278600, Pavir.2KG093800, Pavir.9NG123800, Pavir.5KG246200, Pavir.5NG008600, Pavir.7NG357900, Pavir.6KG195900, Pavir.J343900, Pavir.5KG090800,
Pavir.2KG251000, Pavir.2KG053900, Pavir.2KG445700, Pavir.9KG142200, Pavir.5KG196800, Pavir.7NG435200, Pavir.1NG181500, Pavir.1NG265600, Pavir.6KG284200, Pavir.J341500, Pavir.1NG458200, Pavir.1NG024900, Pavir.3NG237400, Pavir.9NG793300, Pavir.9KG295200, Pavir.8KG363100, Pavir.J333000, Pavir.9NG135700, Pavir.2NG092900, Pavir.8NG028700, Pavir.2NG591100, Pavir.5NG165400, Pavir.6KG342800, Pavir.9NG375900, Pavir.9NG186600,
Pavir.1KG045200, Pavir.6KG062800, Pavir.9KG514100, Pavir.2NG172200, Pavir.J636000, Pavir.6KG111600, Pavir.4KG298100, Pavir.5KG152500, Pavir.7NG028600, Pavir.9KG244300, Pavir.9NG105200, Pavir.2NG554900, Pavir.7NG150100, Pavir.7NG412800, Pavir.2KG063700, Pavir.7NG017000, Pavir.7NG256600, Pavir.2NG191500, Pavir.5NG375500, Pavir.J204300, Pavir.8KG177200, Pavir.2KG188900, Pavir.9NG665100, Pavir.6KG105100, Pavir.5NG559000,
Pavir.2KG410200, Pavir.2KG117200, Pavir.8KG375500, Pavir.6KG042400, Pavir.3KG356000, Pavir.7NG417300, Pavir.9KG129800, Pavir.9NG071400, Pavir.1NG278000, Pavir.5KG155200, Pavir.5NG115200, Pavir.6NG262100, Pavir.9KG572400, Pavir.9KG620700, Pavir.5NG129200, Pavir.5NG056000, Pavir.1NG331400, Pavir.5KG323000, Pavir.2KG160600, Pavir.4NG226200, Pavir.6KG328700, Pavir.2NG548100, Pavir.7KG430300, Pavir.3KG304600, Pavir.4KG182800,
Pavir.1NG479200, Pavir.8KG104400, Pavir.6KG126800, Pavir.5NG192000, Pavir.9NG438200, Pavir.5KG306100, Pavir.7KG063100, Pavir.6KG382700, Pavir.3KG275000, Pavir.9NG848300, Pavir.7NG008400, Pavir.4NG116800, Pavir.7KG386900, Pavir.J582300, Pavir.6NG130800, Pavir.3NG152800, Pavir.5KG273300, Pavir.3NG261800, Pavir.6NG016300, Pavir.7KG224100, Pavir.9NG212100, Pavir.6NG366300, Pavir.6KG361800, Pavir.1NG088600, Pavir.2NG344100,
Pavir.7NG383200, Pavir.6NG216900, Pavir.2NG355100, Pavir.9KG291100, Pavir.5KG195900, Pavir.2KG328100, Pavir.1NG069800, Pavir.5KG691400, Pavir.8NG038000, Pavir.8NG333600, Pavir.3NG070400, Pavir.8NG241500, Pavir.5NG452100, Pavir.1KG161400, Pavir.1KG066000, Pavir.9NG400600, Pavir.8NG060700, Pavir.1NG158200, Pavir.2KG033700, Pavir.9NG437500, Pavir.J439500, Pavir.4NG100500, Pavir.1NG523700, Pavir.1KG145800, Pavir.9NG450300,
Pavir.7NG374700, Pavir.6KG029100, Pavir.1NG443900, Pavir.2KG507400, Pavir.2NG421100, Pavir.J716100, Pavir.2NG497600, Pavir.5KG621800, Pavir.9KG266100, Pavir.2KG044100, Pavir.4NG338100, Pavir.3KG373800, Pavir.8NG177000, Pavir.9NG684200, Pavir.9KG239900, Pavir.4NG233100, Pavir.9KG134800, Pavir.1KG420500, Pavir.2NG249500, Pavir.9NG820000, Pavir.2NG530200, Pavir.7NG131600, Pavir.5KG245600, Pavir.J211800, Pavir.5NG326000,
Pavir.7KG304600, Pavir.9NG755800, Pavir.2NG008300, Pavir.6NG344500, Pavir.4KG055000, Pavir.1KG319300, Pavir.J395300, Pavir.8KG046400, Pavir.4NG213200, Pavir.8NG077800, Pavir.2NG039800, Pavir.7KG413100, Pavir.3KG263600, Pavir.3NG075400, Pavir.J361100, Pavir.5NG535400, Pavir.5NG469700, Pavir.1NG422700, Pavir.2NG027000, Pavir.1NG211700, Pavir.2NG364300, Pavir.5NG142500, Pavir.3NG191100, Pavir.9KG595300, Pavir.5KG405400,
Pavir.2NG322500, Pavir.9NG049600, Pavir.8KG092900, Pavir.5KG465600, Pavir.8NG049900, Pavir.3KG554700, Pavir.1KG083700, Pavir.5NG560300, Pavir.1NG442600, Pavir.6KG074500, Pavir.7KG233300, Pavir.2NG554400, Pavir.2KG227700, Pavir.1KG505900, Pavir.5KG628300, Pavir.1KG543600, Pavir.J131000, Pavir.6NG258200, Pavir.6NG359900, Pavir.3KG136000, Pavir.5NG429900, Pavir.J347000, Pavir.7KG358000, Pavir.5NG362600, Pavir.9NG600400,
Pavir.1NG093500, Pavir.7NG044300, Pavir.3KG329200, Pavir.4KG247100, Pavir.5KG714200, Pavir.5NG643600, Pavir.7NG424400, Pavir.2NG027200, Pavir.7NG261200, Pavir.J362800, Pavir.3KG369200, Pavir.J033400, Pavir.5KG707800, Pavir.3KG162500, Pavir.9NG493400, Pavir.2KG308900, Pavir.9NG420600, Pavir.9NG479800, Pavir.5KG542200, Pavir.6NG132300, Pavir.3KG319200, Pavir.3KG304500, Pavir.1NG244000, Pavir.4NG190100, Pavir.5NG107600,
Pavir.9NG597300, Pavir.8KG175300, Pavir.9NG484900, Pavir.J283600, Pavir.5KG060300, Pavir.9KG299700, Pavir.9KG377600, Pavir.2KG510700, Pavir.1KG444400, Pavir.1NG275500, Pavir.8NG254500, Pavir.1KG158600, Pavir.1KG296200, Pavir.2NG100500, Pavir.2KG291200, Pavir.7KG191400, Pavir.9NG489900, Pavir.9NG663300, Pavir.1KG543300, Pavir.9NG621500, Pavir.1KG504200, Pavir.9KG636500, Pavir.7NG197900, Pavir.5KG376800, Pavir.2KG322700,
Pavir.5KG127700, Pavir.1NG352300, Pavir.4KG058000, Pavir.5KG410000, Pavir.J612300, Pavir.1KG355100, Pavir.7KG001600, Pavir.2KG215900, Pavir.5NG402700, Pavir.1NG166700, Pavir.5NG095800, Pavir.J078000, Pavir.5KG117000, Pavir.8NG353400, Pavir.9NG813500, Pavir.1NG232500, Pavir.6KG265700, Pavir.6NG052900, Pavir.3NG318200, Pavir.1KG042300, Pavir.6NG015300, Pavir.2KG357900, Pavir.3KG129100, Pavir.3NG116500, Pavir.5KG753700,
Pavir.9NG272100, Pavir.6NG049500, Pavir.6KG415800, Pavir.4NG343100, Pavir.1NG524700, Pavir.6NG216400, Pavir.6KG359900, Pavir.4NG265700, Pavir.9KG181400, Pavir.2KG203800, Pavir.1KG204600, Pavir.5NG125400, Pavir.8NG059500, Pavir.1KG445500, Pavir.1NG485200, Pavir.9NG532400, Pavir.3KG151900, Pavir.8KG112200, Pavir.5KG644100, Pavir.8NG316000, Pavir.1KG018400, Pavir.7KG336200, Pavir.9NG062100, Pavir.3NG251700, Pavir.8KG227800,
Pavir.J218800, Pavir.9KG042400, Pavir.1KG157800, Pavir.6NG343400, Pavir.7KG013100, Pavir.1NG262800, Pavir.1NG469100, Pavir.9NG137800, Pavir.3NG193500, Pavir.8KG163800, Pavir.6KG263600, Pavir.1KG099000, Pavir.J405500, Pavir.4KG094200, Pavir.3NG130200, Pavir.8KG383100, Pavir.9KG531800, Pavir.8NG031000, Pavir.2KG144900, Pavir.J451700, Pavir.9KG289600, Pavir.4NG052200, Pavir.7NG410000, Pavir.9NG819600, Pavir.1NG553300,
Pavir.9KG212100, Pavir.1NG054200, Pavir.7NG119200, Pavir.9KG554500, Pavir.9NG721600, Pavir.1NG550500, Pavir.2NG523900, Pavir.1KG545600, Pavir.J698500, Pavir.7NG033400, Pavir.6NG237700, Pavir.3KG484400, Pavir.6NG032700, Pavir.5NG252800, Pavir.4NG033700, Pavir.1NG557900, Pavir.7KG216300, Pavir.1KG122200, Pavir.J133200, Pavir.5NG193300, Pavir.9NG196200, Pavir.9NG291100, Pavir.2KG244500, Pavir.3KG181100, Pavir.1KG500000,
Pavir.6NG356600, Pavir.5KG118300, Pavir.9KG396500, Pavir.2KG075000, Pavir.5NG315500, Pavir.3NG289400, Pavir.2KG552300, Pavir.5NG314200, Pavir.6NG061100, Pavir.5KG685900, Pavir.J414100, Pavir.4KG133700, Pavir.8NG116800, Pavir.5NG160500, Pavir.J339300, Pavir.5KG512200, Pavir.6NG264000, Pavir.1NG520100, Pavir.9NG761100, Pavir.2NG024300, Pavir.2NG626300, Pavir.9NG274300, Pavir.1NG144600, Pavir.7KG117900, Pavir.9KG345300,
Pavir.J602300, Pavir.9KG086000, Pavir.5KG409500, Pavir.2NG582100, Pavir.5NG557000, Pavir.J408300, Pavir.5NG051400, Pavir.9NG095100, Pavir.6KG332000, Pavir.3KG416000, Pavir.5NG391600, Pavir.1KG386700, Pavir.2NG159700, Pavir.5NG644600, Pavir.J764700, Pavir.2NG512800, Pavir.4KG337300, Pavir.9KG099100, Pavir.1KG087700, Pavir.7KG387700, Pavir.1KG038900, Pavir.1KG195800, Pavir.9NG501800, Pavir.7KG027700, Pavir.5NG608800,
Pavir.3KG067100, Pavir.3NG281700, Pavir.6KG348700, Pavir.7KG167200, Pavir.9KG095700, Pavir.5NG441300, Pavir.7NG024100, Pavir.8KG335500, Pavir.3KG097900, Pavir.8KG109900, Pavir.4KG218900, Pavir.5NG248000, Pavir.2NG279800, Pavir.7NG132700, Pavir.4NG182600, Pavir.6NG083400, Pavir.9NG767400, Pavir.1KG326600, Pavir.2KG116200, Pavir.2KG007700, Pavir.5KG377700, Pavir.6KG335700, Pavir.5KG272700, Pavir.J598800, Pavir.7KG086500,
Pavir.2KG134300, Pavir.1KG384500, Pavir.3KG344600, Pavir.3KG458800, Pavir.2NG578800, Pavir.3KG139300, Pavir.2NG343200, Pavir.3KG241200, Pavir.9KG563300, Pavir.3KG222500, Pavir.6KG026400, Pavir.5NG591600, Pavir.1KG064400, Pavir.5KG232200, Pavir.9NG080100, Pavir.1KG327200, Pavir.5KG630500, Pavir.1KG334600, Pavir.7NG185000, Pavir.4KG138500, Pavir.2KG582800, Pavir.2NG347000, Pavir.4NG310500, Pavir.7NG311500, Pavir.5KG709500,
Pavir.1KG024700, Pavir.7KG433600, Pavir.7KG406200, Pavir.7KG237600, Pavir.3KG125900, Pavir.9NG200300, Pavir.2KG327400, Pavir.3NG287900, Pavir.J202000, Pavir.1KG118500, Pavir.1KG007700, Pavir.7KG132300, Pavir.7KG428700, Pavir.5NG559900, Pavir.J040400, Pavir.1KG387000, Pavir.7NG358100, Pavir.1KG552300, Pavir.4NG191700, Pavir.5KG538100, Pavir.3KG489900, Pavir.9KG156500, Pavir.5KG755100, Pavir.1NG216600, Pavir.4NG150900,
Pavir.2KG039500, Pavir.J306700, Pavir.9KG533100, Pavir.1KG293300, Pavir.9NG314300, Pavir.9NG387300, Pavir.5KG041000, Pavir.3NG259700, Pavir.3KG173200, Pavir.9KG078500, Pavir.2KG139700, Pavir.4KG384100, Pavir.8NG067900, Pavir.4NG255700, Pavir.1NG439800, Pavir.3NG265200, Pavir.3NG243100, Pavir.9NG673500, Pavir.7NG061600, Pavir.2KG182800, Pavir.6KG105800, Pavir.2NG493600, Pavir.2NG394800, Pavir.2NG578700, Pavir.5KG647200,
Pavir.9KG241600, Pavir.7NG256200, Pavir.9KG128100, Pavir.1NG346900, Pavir.2NG055200, Pavir.8KG237800, Pavir.6KG003400, Pavir.5NG241600, Pavir.2KG188700, Pavir.7KG106000, Pavir.8KG196000, Pavir.7NG203000, Pavir.6NG186300, Pavir.3NG130300, Pavir.1KG332000, Pavir.4NG016300, Pavir.7NG270800, Pavir.5KG011500, Pavir.6NG011400, Pavir.3NG147900, Pavir.8KG071600, Pavir.9NG675500, Pavir.5NG466000, Pavir.1NG487700, Pavir.7KG098700,
Pavir.5KG364400, Pavir.9KG647700, Pavir.7KG223200, Pavir.2KG531700, Pavir.9KG528500, Pavir.4KG332700, Pavir.2NG078200, Pavir.8NG035700, Pavir.2KG005400, Pavir.5KG582000, Pavir.1KG031400, Pavir.4KG035600, Pavir.8KG025100, Pavir.6NG054300, Pavir.2NG600000, Pavir.3KG458300, Pavir.7KG096400, Pavir.3KG463400, Pavir.1NG095500, Pavir.5KG253900, Pavir.4NG302800, Pavir.J046000, Pavir.5KG629900, Pavir.1KG163100, Pavir.1KG107800,
Pavir.1KG030000, Pavir.5NG295900, Pavir.3KG396400, Pavir.8NG033400, Pavir.9NG201900, Pavir.1NG290700, Pavir.3KG153400, Pavir.5NG164800, Pavir.9NG217800, Pavir.2KG282700, Pavir.6NG110600, Pavir.5KG087300, Pavir.5NG503800, Pavir.5NG332000, Pavir.3NG218000, Pavir.1NG094100, Pavir.3KG294000, Pavir.1NG544300, Pavir.5KG432300, Pavir.9KG204500, Pavir.2NG217000, Pavir.9NG753800, Pavir.6KG401600, Pavir.J069500, Pavir.J138900,
Pavir.2KG555500, Pavir.1KG339300, Pavir.3KG393200, Pavir.4NG136700, Pavir.6KG370300, Pavir.1NG087200, Pavir.6NG331800, Pavir.2KG554500, Pavir.9NG324700, Pavir.9NG779100, Pavir.4KG270300, Pavir.3KG171100, Pavir.6KG075200, Pavir.3NG177700, Pavir.5KG056700, Pavir.8NG181800, Pavir.9NG002600, Pavir.5KG754900, Pavir.3NG067500, Pavir.J322700, Pavir.J705600, Pavir.3NG039000, Pavir.7KG390000, Pavir.7KG233500, Pavir.7NG064600,
Pavir.5NG122700, Pavir.5KG610500, Pavir.4KG022000, Pavir.5KG328300, Pavir.8NG075000, Pavir.J512000, Pavir.9NG811900, Pavir.8KG038100, Pavir.9NG171000, Pavir.9KG582700, Pavir.7NG300700, Pavir.5KG720700, Pavir.5NG219000, Pavir.2NG073800, Pavir.J210000, Pavir.8KG125600, Pavir.8KG078000, Pavir.2KG451100, Pavir.6KG300000, Pavir.6KG029700, Pavir.8KG063100, Pavir.5KG027400, Pavir.7KG402200, Pavir.7KG192000, Pavir.4NG174200,
Pavir.7KG055800, Pavir.5NG558300, Pavir.5KG415700, Pavir.5KG052900, Pavir.J616500, Pavir.1KG092800, Pavir.2KG279500, Pavir.5NG025500, Pavir.1KG087800, Pavir.J550500, Pavir.8NG027700, Pavir.8KG214700, Pavir.5KG641900, Pavir.3NG154100, Pavir.1KG219100, Pavir.3KG113300, Pavir.9NG085000, Pavir.5KG775500, Pavir.1KG005200, Pavir.7KG025900, Pavir.9NG586300, Pavir.4KG304000, Pavir.1NG175900, Pavir.6NG282900, Pavir.9NG738100,
Pavir.J691900, Pavir.5KG417900, Pavir.6KG308400, Pavir.9KG342000, Pavir.7NG325700, Pavir.1NG094000, Pavir.2KG266800, Pavir.1KG353400, Pavir.3KG095400, Pavir.8NG040200, Pavir.5NG074300, Pavir.J536600, Pavir.8KG093200, Pavir.2KG334500, Pavir.3KG168100, Pavir.1NG543300, Pavir.9NG210500, Pavir.3KG572100, Pavir.6KG178300, Pavir.7NG351100, Pavir.6NG309000, Pavir.2NG029300, Pavir.3KG078900, Pavir.6KG000600, Pavir.4KG112300,
Pavir.9KG408900, Pavir.J321900, Pavir.7NG237100, Pavir.7NG075000, Pavir.9NG661400, Pavir.9KG275300, Pavir.8NG193000, Pavir.5NG523200, Pavir.9NG517600, Pavir.5KG474300, Pavir.4KG096200, Pavir.3KG068600, Pavir.7NG439000, Pavir.J545800, Pavir.1NG017700, Pavir.4KG410800, Pavir.2KG356500, Pavir.2KG149600, Pavir.8KG393700, Pavir.1NG110800, Pavir.5NG219700, Pavir.3KG013500, Pavir.3KG152900, Pavir.J564100, Pavir.1KG402000,
Pavir.5KG771600, Pavir.9NG782700, Pavir.3NG252400, Pavir.3NG077700, Pavir.3KG330800, Pavir.7NG415600, Pavir.9NG542100, Pavir.8KG306300, Pavir.3KG229100, Pavir.J363800, Pavir.4NG270600, Pavir.6KG360200, Pavir.1NG165600, Pavir.4NG114300, Pavir.1KG158800, Pavir.7KG295700, Pavir.5NG173000, Pavir.9NG475300, Pavir.3NG168600, Pavir.7NG283400, Pavir.2NG556000, Pavir.9KG327700, Pavir.8KG018400, Pavir.J099800, Pavir.8KG221100,
Pavir.2KG564700, Pavir.1KG319700, Pavir.3KG468500, Pavir.7KG404500, Pavir.9KG062900, Pavir.6KG331200, Pavir.5KG344100, Pavir.3NG222400, Pavir.1KG508900, Pavir.9KG060600, Pavir.8NG086000, Pavir.6NG209800, Pavir.4KG383400, Pavir.1NG485100, Pavir.8KG291500, Pavir.7NG338700, Pavir.J196900, Pavir.8NG049500, Pavir.9NG723900, Pavir.6NG198000, Pavir.8KG166800, Pavir.7KG402100, Pavir.5NG298500, Pavir.7NG334600, Pavir.3KG343700,
Pavir.1NG400400, Pavir.5KG332200, Pavir.3KG561800, Pavir.6NG232000, Pavir.J714600, Pavir.5NG405900, Pavir.8KG302700, Pavir.9KG041300, Pavir.9KG033600, Pavir.9KG260000, Pavir.5KG537400, Pavir.3NG126600, Pavir.2NG463300, Pavir.4KG178300, Pavir.3KG108700, Pavir.2NG121400, Pavir.6KG116900, Pavir.5NG428300, Pavir.2NG401500, Pavir.J756100, Pavir.1NG550900, Pavir.5KG595600, Pavir.J247400, Pavir.9NG553800, Pavir.2KG584800,
Pavir.2KG516200, Pavir.3NG254400, Pavir.4KG384000, Pavir.1NG520600, Pavir.8KG054900, Pavir.4NG335500, Pavir.9KG183300, Pavir.4NG063900, Pavir.6NG308000, Pavir.5NG019900, Pavir.5KG368400, Pavir.4NG104200, Pavir.5NG109800, Pavir.9KG395400, Pavir.4KG087900, Pavir.6KG221700, Pavir.5KG482300, Pavir.7KG373800, Pavir.9NG039000, Pavir.2KG588900, Pavir.4NG215300, Pavir.9KG332000, Pavir.3KG096600, Pavir.2NG230400, Pavir.7NG406600,
Pavir.5NG112100, Pavir.9NG671400, Pavir.1NG534200, Pavir.8KG140100, Pavir.1KG206900, Pavir.9KG323900, Pavir.5NG081600, Pavir.2NG501700, Pavir.5NG475600, Pavir.2KG405700, Pavir.5NG322900, Pavir.7NG014400, Pavir.9NG317900, Pavir.1KG545900, Pavir.1KG072000, Pavir.7NG375200, Pavir.7KG050500, Pavir.2KG343900, Pavir.3KG039400, Pavir.3KG027300, Pavir.1NG034700, Pavir.1KG034600, Pavir.3KG081800, Pavir.1NG257300, Pavir.1NG529800,
Pavir.5NG225800, Pavir.2NG298000, Pavir.7KG361400, Pavir.2NG503100, Pavir.5NG509000, Pavir.5NG244700, Pavir.1KG213900, Pavir.7NG054800, Pavir.3NG112700, Pavir.3NG217300, Pavir.9NG669100, Pavir.3NG300100, Pavir.J769700, Pavir.2KG520300, Pavir.1KG331900, Pavir.9NG148200, Pavir.5KG197200, Pavir.J148000, Pavir.6KG087100, Pavir.6NG100400, Pavir.1NG206900, Pavir.5KG665900, Pavir.4KG290400, Pavir.2KG330800, Pavir.4KG343200,
Pavir.8NG168200, Pavir.J455400, Pavir.5NG228800, Pavir.1NG022100, Pavir.7KG106400, Pavir.2NG557500, Pavir.8KG210100, Pavir.8NG054900, Pavir.1KG523300, Pavir.3KG520500, Pavir.5NG482800, Pavir.5KG085500, Pavir.4NG215400, Pavir.1NG395200, Pavir.7KG219400, Pavir.4KG154000, Pavir.J148100, Pavir.5KG470200, Pavir.2KG543500, Pavir.5NG087900, Pavir.8NG278200, Pavir.1NG190800, Pavir.5KG643800, Pavir.4KG026800, Pavir.9KG128400,
Pavir.J247200, Pavir.2NG108200, Pavir.8NG030400, Pavir.1KG076400, Pavir.4NG226300, Pavir.1NG199000, Pavir.3KG022300, Pavir.5KG385500, Pavir.3KG504400, Pavir.5KG758200, Pavir.3KG557500, Pavir.7NG034400, Pavir.5NG081000, Pavir.1KG501700, Pavir.2NG177200, Pavir.9KG206000, Pavir.5NG648800, Pavir.9NG315000, Pavir.9NG184200, Pavir.8NG350200, Pavir.1KG327700, Pavir.J640500, Pavir.9KG548900, Pavir.9KG533700, Pavir.7NG340700,
Pavir.7NG158400, Pavir.2NG373600, Pavir.9NG142600, Pavir.2KG432500, Pavir.2KG139800, Pavir.1NG313500, Pavir.9KG189400, Pavir.5NG524100, Pavir.J080900, Pavir.7KG036600, Pavir.4KG161100, Pavir.8KG246200, Pavir.9KG580400, Pavir.5KG432900, Pavir.9NG125700, Pavir.9KG276400, Pavir.8KG262100, Pavir.9NG572900, Pavir.5KG781200, Pavir.1NG534800, Pavir.6KG037800, Pavir.9KG332100, Pavir.5NG226000, Pavir.9KG452400, Pavir.6KG145200,
Pavir.2NG506500, Pavir.2NG173000, Pavir.2KG292600, Pavir.5NG573400, Pavir.9NG696900, Pavir.J546200, Pavir.2NG001100, Pavir.8KG082900, Pavir.8NG131100, Pavir.7NG120500, Pavir.7KG392100, Pavir.3NG293800, Pavir.7NG148100, Pavir.8KG029700, Pavir.7NG205200, Pavir.9NG028400, Pavir.1NG037400, Pavir.1KG469700, Pavir.2NG280900, Pavir.3KG041000, Pavir.7KG308700, Pavir.2NG499400, Pavir.9KG357600, Pavir.6KG384000, Pavir.7NG422800,
Pavir.2KG090100, Pavir.1KG158200, Pavir.5KG355700, Pavir.5NG626600, Pavir.4KG070900, Pavir.5NG435300, Pavir.1NG057600, Pavir.7KG198200, Pavir.9NG201000, Pavir.2KG176900, Pavir.3KG037200, Pavir.5KG030000, Pavir.6NG127800, Pavir.2KG545100, Pavir.5NG120700, Pavir.1KG208000, Pavir.3KG062400, Pavir.7NG262600, Pavir.9KG226000, Pavir.2NG509900, Pavir.9NG104100, Pavir.3NG076800, Pavir.3NG040800, Pavir.1KG012700, Pavir.7NG369500,
Pavir.8NG311400, Pavir.3KG066400, Pavir.7KG358100, Pavir.6NG053000, Pavir.5NG536400, Pavir.5NG580400, Pavir.2NG124400, Pavir.1NG085500, Pavir.8KG038800, Pavir.7KG256400, Pavir.4KG136600, Pavir.1KG326200, Pavir.5NG158100, Pavir.2NG484100, Pavir.3NG296200, Pavir.7KG025500, Pavir.7KG203000, Pavir.7NG081000, Pavir.1NG524200, Pavir.5KG497400, Pavir.4KG019800, Pavir.8KG265000, Pavir.9NG839400, Pavir.2KG299100, Pavir.7KG117300,
Pavir.9NG743600, Pavir.9NG054000, Pavir.3NG119000, Pavir.6KG206300, Pavir.9NG727400, Pavir.7NG296800, Pavir.4NG266700, Pavir.J640200, Pavir.8NG155400, Pavir.J247700, Pavir.2KG578800, Pavir.3KG009200, Pavir.6NG118300, Pavir.4KG388500, Pavir.5KG761900, Pavir.5NG221800, Pavir.J474800, Pavir.5NG361400, Pavir.3NG106900, Pavir.7NG265600, Pavir.9NG716500, Pavir.6NG339700, Pavir.3KG487900, Pavir.1KG213600, Pavir.8NG069100,
Pavir.7NG164000, Pavir.9NG058500, Pavir.2NG632200, Pavir.3KG199300, Pavir.7KG363900, Pavir.8NG343800, Pavir.2NG195100, Pavir.7NG006200, Pavir.J042700, Pavir.5KG030600, Pavir.7NG222800, Pavir.4KG271100, Pavir.2NG154800, Pavir.9NG343400, Pavir.3KG414700, Pavir.9KG168800, Pavir.8NG092000, Pavir.4KG174700, Pavir.3KG175800, Pavir.5KG317500, Pavir.7NG109700, Pavir.2KG165100, Pavir.4NG333000, Pavir.2NG635100, Pavir.3KG328900,
Pavir.5KG296900, Pavir.7KG210800, Pavir.5KG404900, Pavir.9KG469300, Pavir.2KG315000, Pavir.9KG178900, Pavir.9NG253500, Pavir.4KG263900, Pavir.7NG146800, Pavir.2NG565000, Pavir.J411400, Pavir.2KG134900, Pavir.1KG092500, Pavir.3KG475500, Pavir.1NG549100, Pavir.5NG640700, Pavir.4NG027700, Pavir.4KG105900, Pavir.4KG187900, Pavir.1NG145300, Pavir.6KG412000, Pavir.2NG251600, Pavir.4KG113600, Pavir.3KG230400, Pavir.9NG161900,
Pavir.4NG118900, Pavir.5KG454000, Pavir.9KG610500, Pavir.2KG033900, Pavir.9KG608700, Pavir.2NG506900, Pavir.5KG284300, Pavir.4KG177300, Pavir.1NG465600, Pavir.9NG410700, Pavir.9KG626500, Pavir.9NG720500, Pavir.5KG443000, Pavir.3NG172100, Pavir.1NG394400, Pavir.3KG403100, Pavir.3NG141100, Pavir.9NG242300, Pavir.9NG117800, Pavir.5KG704000, Pavir.2KG231000, Pavir.5KG146300, Pavir.9NG196800, Pavir.2NG361400, Pavir.9KG268000,
Pavir.9NG001700, Pavir.2KG151000, Pavir.J175000, Pavir.6KG002500, Pavir.7NG042300, Pavir.5NG469500, Pavir.6NG342900, Pavir.1KG507700, Pavir.1KG292400, Pavir.2KG590800, Pavir.8KG218900, Pavir.4KG302700, Pavir.9KG224800, Pavir.7NG030200, Pavir.5KG264000, Pavir.5NG599200, Pavir.9NG630800, Pavir.2NG002100, Pavir.5KG666100, Pavir.2NG409100, Pavir.5KG659600, Pavir.2KG454600, Pavir.4NG225900, Pavir.2KG359600, Pavir.1KG373200,
Pavir.1KG230800, Pavir.5KG777100, Pavir.6NG294700, Pavir.4NG043600, Pavir.7NG213000, Pavir.9NG089600, Pavir.3NG327300, Pavir.2KG208800, Pavir.5KG673200, Pavir.5KG037100, Pavir.3NG056500, Pavir.9NG217400, Pavir.9KG315700, Pavir.8NG211200, Pavir.1NG481800, Pavir.6NG158400, Pavir.6NG171900, Pavir.8KG366500, Pavir.1NG546800, Pavir.5KG539700, Pavir.2KG298700, Pavir.3NG284300, Pavir.9NG682900, Pavir.3KG528200, Pavir.8KG147700,
Pavir.J457000, Pavir.2NG527300, Pavir.5NG264800, Pavir.6KG289600, Pavir.4KG308100, Pavir.5NG337000, Pavir.9NG151600, Pavir.2KG425700, Pavir.3KG553300, Pavir.5NG119400, Pavir.9NG476300, Pavir.2NG381000, Pavir.7NG063700, Pavir.2KG459200, Pavir.5KG682000, Pavir.7KG415100, Pavir.8KG253100, Pavir.1NG181700, Pavir.J003300, Pavir.5NG027700, Pavir.8KG163200, Pavir.9KG142700, Pavir.9NG281800, Pavir.3NG051600, Pavir.9NG654300,
Pavir.5NG125000, Pavir.2KG215800, Pavir.1NG145100, Pavir.9KG391900, Pavir.1NG102700, Pavir.4KG153000, Pavir.6KG389400, Pavir.1NG119100, Pavir.8KG103400, Pavir.2NG269700, Pavir.5NG325200, Pavir.2NG036300, Pavir.1NG378500, Pavir.3KG300000, Pavir.8KG090100, Pavir.2KG286900, Pavir.8NG347900, Pavir.7NG006300, Pavir.5KG646600, Pavir.2KG549800, Pavir.2KG300300, Pavir.3NG256200, Pavir.9NG012800, Pavir.9KG419900, Pavir.9KG294200,
Pavir.5KG635700, Pavir.6NG360200, Pavir.J397600, Pavir.8NG048400, Pavir.7KG362500, Pavir.2NG054500, Pavir.J585100, Pavir.8KG006700, Pavir.3NG196700, Pavir.2KG311700, Pavir.3NG015700, Pavir.4KG281500, Pavir.9KG313100, Pavir.5KG569300, Pavir.9KG272200, Pavir.2KG405900, Pavir.5NG288100, Pavir.4KG048100, Pavir.3KG261700, Pavir.2KG120100, Pavir.2NG160200, Pavir.9NG140400, Pavir.1NG022500, Pavir.5NG520600, Pavir.6NG343500,
Pavir.5NG280800, Pavir.2NG381500, Pavir.9NG677700, Pavir.1NG376100, Pavir.6KG290100, Pavir.J548000, Pavir.7KG154000, Pavir.6KG341600, Pavir.9KG132400, Pavir.2NG115400, Pavir.3KG402600, Pavir.1NG538500, Pavir.4KG141000, Pavir.1NG549800, Pavir.1NG389100, Pavir.8NG270100, Pavir.9NG473400, Pavir.2NG406800, Pavir.2NG481400, Pavir.9KG404300, Pavir.1KG043200, Pavir.9NG303900, Pavir.7NG355700, Pavir.5NG283000, Pavir.3KG270200,
Pavir.9KG218100, Pavir.5NG639900, Pavir.9NG582800, Pavir.7NG117600, Pavir.2KG289200, Pavir.9KG505500, Pavir.4NG057200, Pavir.5KG408500, Pavir.6NG076900, Pavir.9NG289400, Pavir.7NG008600, Pavir.7NG428500, Pavir.J026400, Pavir.1KG089800, Pavir.3NG117800, Pavir.2KG447700, Pavir.1KG457700, Pavir.9KG460000, Pavir.3NG318900, Pavir.2NG392900, Pavir.6NG210400, Pavir.2NG629100, Pavir.3KG228000, Pavir.9NG784400, Pavir.8KG303200,
Pavir.8KG300300, Pavir.2KG466600, Pavir.6NG367700, Pavir.6KG219700, Pavir.7KG069200, Pavir.8NG282500, Pavir.6KG211000, Pavir.3KG353600, Pavir.9NG297000, Pavir.7NG225200, Pavir.J434800, Pavir.3NG290800, Pavir.9NG237300, Pavir.2KG573400, Pavir.4KG064900, Pavir.2NG431600, Pavir.4NG228700, Pavir.4KG033000, Pavir.2NG210700, Pavir.2KG452700, Pavir.5KG051200, Pavir.8KG322700, Pavir.4NG072500, Pavir.4NG085500, Pavir.5KG436800,
Pavir.5NG257200, Pavir.2NG139100, Pavir.3KG267700, Pavir.2NG149600, Pavir.9KG067400, Pavir.6KG214000, Pavir.4KG172600, Pavir.9NG030400, Pavir.1KG220800, Pavir.9KG546000, Pavir.2NG119000, Pavir.5KG404700, Pavir.2NG462000, Pavir.3NG008100, Pavir.3NG283300, Pavir.2NG213900, Pavir.2KG276300, Pavir.3NG142500, Pavir.5KG223500, Pavir.7NG365100, Pavir.9KG552600, Pavir.9NG346700, Pavir.5NG125500, Pavir.8KG240300, Pavir.7NG201600,
Pavir.5NG441500, Pavir.3KG342600, Pavir.8NG045000, Pavir.J255600, Pavir.4KG219100, Pavir.1NG420300, Pavir.2NG229600, Pavir.9NG841600, Pavir.7KG377900, Pavir.5KG079400, Pavir.1NG047800, Pavir.1NG073300, Pavir.4NG070100, Pavir.5KG048200, Pavir.3KG199500, Pavir.1NG154400, Pavir.9NG321300, Pavir.6KG051000, Pavir.6KG170000, Pavir.7KG145400, Pavir.1NG281800, Pavir.5KG709000, Pavir.3KG542800, Pavir.2KG165200, Pavir.4NG326900,
Pavir.3NG268800, Pavir.1NG152300, Pavir.9NG366900, Pavir.9NG035100, Pavir.7NG311900, Pavir.1NG353100, Pavir.9KG485700, Pavir.5KG437700, Pavir.3KG284800, Pavir.5KG744200, Pavir.2KG302700, Pavir.8KG391200, Pavir.2KG230000, Pavir.1NG037800, Pavir.4KG212000, Pavir.2KG049400, Pavir.6NG063500, Pavir.1NG013700, Pavir.2KG182100, Pavir.J024300, Pavir.1KG358500, Pavir.7KG254400, Pavir.9KG284500, Pavir.4KG340100, Pavir.2KG033500,
Pavir.J737000, Pavir.9KG312800, Pavir.9NG492800, Pavir.9KG577200, Pavir.4KG270600, Pavir.4NG203100, Pavir.5NG378400, Pavir.7KG310100, Pavir.9NG065300, Pavir.3KG295700, Pavir.1NG343100, Pavir.5NG171200, Pavir.5KG319600, Pavir.J506300, Pavir.4NG219800, Pavir.5KG338500, Pavir.4NG083900, Pavir.3NG137500, Pavir.3NG156500, Pavir.5NG010200, Pavir.8KG033000, Pavir.9KG096500, Pavir.2KG033200, Pavir.7KG201500, Pavir.5KG203300,
Pavir.2NG259800, Pavir.2KG334600, Pavir.1KG369000, Pavir.9NG599800, Pavir.3KG561600, Pavir.9KG237600, Pavir.5KG364500, Pavir.3KG052000, Pavir.1NG043600, Pavir.4NG106900, Pavir.6KG378600, Pavir.7KG295100, Pavir.J481300, Pavir.6NG289600, Pavir.9NG752700, Pavir.2NG479100, Pavir.2NG550100, Pavir.7KG430500, Pavir.9NG328700, Pavir.6KG270200, Pavir.6NG143200, Pavir.9NG425400, Pavir.9KG279600, Pavir.9KG039100, Pavir.5NG072900,
Pavir.J173100, Pavir.9NG158300, Pavir.J410300, Pavir.2NG214800, Pavir.5NG512400, Pavir.2NG248100, Pavir.5KG777400, Pavir.6NG007800, Pavir.5KG579000, Pavir.7KG104200, Pavir.4KG311300, Pavir.2NG652000, Pavir.J289300, Pavir.8NG082800, Pavir.6NG201800, Pavir.6NG292500, Pavir.J291500, Pavir.5NG136100, Pavir.7NG194800, Pavir.7NG385700, Pavir.1KG167500, Pavir.6NG151400, Pavir.5KG124800, Pavir.9NG770700, Pavir.3KG062800
